One subsystem of AGORA2 Trueperella pyogenes MS249, a genome-scale metabolic model of Trueperella pyogenes MS249, version 2.01: 8 reactions and 12 genes.

1. 2-Hydroxybutyrate:NAD+ Oxidoreductase, EC 1.1.1.27
   2-Hydroxybutyrate + NAD+ <-> 2-Oxobutanoate + H+ + NADH  (cytosol)
   Genes: g.215043.CDS.1157
   Rhea 36374; KEGG R01000; MetaNetX MNXR94796

2. 2-Oxobutanoate formate lyase, EC 2.3.1.54
   2-Oxobutanoate + CoA -> Formate + Propanoyl-CoA  (cytosol)
   Genes: g.215043.CDS.1435 or g.215043.CDS.1263
   MetaNetX MNXR3938

3. Phosphate acetyltransferase, EC 2.3.1.8
   phosphate + Propanoyl-CoA -> CoA + Propanoyl phosphate  (cytosol)
   Genes: g.215043.CDS.342
   MetaNetX MNXR4501

4. Propionate kinase, EC 2.7.2.1
   ADP + Propanoyl phosphate <-> ATP + Propionate  (cytosol)
   Genes: g.215043.CDS.2
   MetaNetX MNXR4375

5. S 2 Methyl 3 oxopropanoyl CoA pyruvate carboxyltransferase
   (S)-methylmalonyl-CoA(5-) + Pyruvate <-> Oxaloacetate + Propanoyl-CoA  (cytosol)
   Genes: g.215043.CDS.18
   MetaNetX MNXR84576

6. Malonyl CoA pyruvate carboxytransferase
   Malonyl-CoA + Pyruvate <-> Acetyl-CoA + Oxaloacetate  (cytosol)
   Genes: g.215043.CDS.18
   MetaNetX MNXR14578

7. Acetoacetyl Coenzyme A:Acetate Coa-Transferase, EC 6.2.1.16
   Acetoacetate + ATP + CoA -> Acetoacetyl-CoA + AMP + Diphosphate  (cytosol)
   Genes: (g.215043.CDS.64 or g.215043.CDS.26 or g.215043.CDS.115 or g.215043.CDS.685 or g.215043.CDS.1720) and unknown gene
   Rhea 16120; KEGG R01357; MetaNetX MNXR95136

8. 3-Oxopropanoate:NADP+ oxidoreductase (decarboxylating, CoA-acetylating)
   CoA + 3-oxopropanoate + NADP+ <-> H+ + Malonyl-CoA + NADPH  (cytosol)
   Genes: g.215043.CDS.1618
   MetaNetX MNXR8994

Genes: g.215043.CDS.1157, g.215043.CDS.64, g.215043.CDS.26, g.215043.CDS.115, g.215043.CDS.685, g.215043.CDS.1720, g.215043.CDS.18, g.215043.CDS.1618, g.215043.CDS.1435, g.215043.CDS.1263, g.215043.CDS.2, g.215043.CDS.342

Subsystem: Propanoate metabolism